Lipoprotein biosynthesis (diacylglyceryl transfer) in Paenibacillus oralis

Class: Protein modification. Proteins placed by automatic annotation (unreviewed entries).

Member: phosphatidylglycerol--prolipoprotein diacylglyceryl transferase (EC 2.5.1.145). Genes: lgt (EHV15_09580, A0A3P3TYE7)
  L-cysteinyl-[prolipoprotein] + a 1,2-diacyl-sn-glycero-3-phospho-(1'-sn-glycerol) = an S-1,2-diacyl-sn-glyceryl-L-cysteinyl-[prolipoprotein] + sn-glycerol 1-phosphate + H(+) [RHEA:56712]
